CDP-diacylglycerol biosynthesis in Dulcicalothrix desertica PCC 7102

Class: Phospholipid metabolism. Proteins placed by automatic annotation (unreviewed entries).

Sub-pathway: CDP-diacylglycerol from sn-glycerol 3-phosphate
Step 3 of 3: phosphatidate cytidylyltransferase (EC 2.7.7.41). Genes: cdsA (DSM106972_069360, A0A433V5N1)
  a 1,2-diacyl-sn-glycero-3-phosphate + CTP + H(+) = a CDP-1,2-diacyl-sn-glycerol + diphosphate [RHEA:16229]
